# Teichoic acid biosynthesis - Cenarchaeum symbiosum
KEGG pathway csy00552
Organism: Cenarchaeum symbiosum (Prokaryotes > Archaea > Nitrososphaerota > Cenarchaeum)
The steps and any description are KEGG's general ones. This genome's genes are matched to them by orthology.
Class: Metabolism > Glycan biosynthesis and metabolism

Teichoic acids (TAs) are a class of cell surface glycopolymers found in the cell wall of Gram-positive bacteria. They are anionic polymers consisting of glycerol phosphate (GroP) or ribitol phosphate (RboP) repeat units linked by phosphodiester bonds. There are two types of teichoic acids: wall teichoic acid (WTA), which is attached to peptidoglycan by a disaccharide linkage unit, and lipoteichoic acid (LTA), which is attached to the plasma membrane by the Glc-DAG anchor. The repat units of both WTA and LTA may further be modified by glycosyl residues and/or D-alanine esters, generating structural variations.

Reactions:
* UDP-N-acetyl-D-glucosamine + di-trans,poly-cis-Undecaprenyl phosphate => N-Acetyl-alpha-D-glucosaminyl-diphospho-ditrans,octacis-undecaprenol. UDP-N-acetyl-D-glucosamine + di-trans,poly-cis-Undecaprenyl phosphate <=> N-Acetyl-alpha-D-glucosaminyl-diphospho-ditrans,octacis-undecaprenol + UMP (R12859, EC 2.7.8.33). Catalysed by UDP-GlcNAc:undecaprenyl-phosphate/decaprenyl-phosphate GlcNAc-1-phosphate transferase: CENSYa_1721.
